Gut microbiome atlas model msp_0670: Sphingolipid metabolism
Organism: unclassified Oscillibacter (metagenomic species pangenome msp_0670)
6 reactions.
The model file names no subsystems; reactions are grouped by the subsystem or pathway that their identifiers have in BiGG, VMH, KEGG or MetaCyc, so a group may be only a fragment of its pathway.

1. Sphinganine:NADP+ 3-oxidoreductase, EC 1.1.1.102
   NADPH + H+ + 3-Dehydrosphinganine => NADP + Sphinganine  (cytosol)

2. beta-D-Galactosyl-1,4-beta-D-glucosylceramide galactohydrolase, EC 3.2.1.23
   H2O + LacCer => beta D-Galactose + Glucocerebroside  (cytosol)

3. D-Glucosyl-N-acylsphingosine glucohydrolase, EC 3.2.1.45
   H2O + Glucocerebroside => D-Glucose + Ceramide  (cytosol)

4. Acylneuraminyl hydrolase, EC 3.2.1.18
   H2O + GM4 => Neu5Ac + Cerebroside  (cytosol)

5. beta-D-Galactosyl-1,4-beta-D-glucosylceramide galactohydrolase, EC 3.2.1.23
   H2O + LacCer => Galactose + Glucocerebroside  (cytosol)

6. Digalactosylceramide galactohydrolase, EC 3.2.1.22
   H2O + Digalactosylceramide => Galactose + Cerebroside  (cytosol)